EIF5A hypusination in Ciona savignyi

Class: Protein modification. Proteins placed by automatic annotation (unreviewed entries).

Member: deoxyhypusine monooxygenase (EC 1.14.99.29). Genes: ENSCSAVG00000007247.1 (H2Z404)
  [eIF5A protein]-deoxyhypusine + AH2 + O2 = [eIF5A protein]-hypusine + A + H2O [RHEA:14101]
